# RNA biosynthesis > transcriptional regulation > transcriptional repression > LEUNIG-SEUSS repressor complex > adapter component SEU/SLK

Organism: Oryza brachyantha
Source: MapMan bin assignment (PLAZA 5.0)

Genes assigned to this bin (2):
- OB06G11520
- LOC102717838 (transcriptional corepressor SEUSS)

Identifier: 15.5.51.6.2
Parent bin: RNA biosynthesis > transcriptional regulation > transcriptional repression > LEUNIG-SEUSS repressor complex
